Staphylococcus aureus TCH 959
=============================

Carbohydrate-active enzymes of this genome, by CAZy family (locus or protein name [GenBank protein]).
Taxonomy ID: 1280
Lineage: cellular organisms; Bacteria; Bacillati; Bacillota; Bacilli; Caryophanales; Staphylococcaceae; Staphylococcus
Glycoside Hydrolases (GH) in 14 proteins; GlycosylTransferases (GT) in 22 proteins; Polysaccharide Lyases (PL) in 1 proteins; Carbohydrate Esterases (CE) in 2 proteins; Carbohydrate-Binding Modules (CBM) in 6 proteins

GH1
  RK63_006150 [AUU72742.1]
  RK63_002095 (LacG) [AUU71994.1]
GH13
  RK63_012920 [AUU74009.1]
  RK63_007210 (TreC) [AUU72939.1]
GH32
  RK63_001220 [AUU71841.1]
GH73
  RK63_014310 [AUU74273.1]
  RK63_010085 [AUU73468.1]
  RK63_004635 [AUU72463.1]
  RK63_002710 [AUU74354.1]
GH170
  RK63_005770 [AUU74384.1]
GHnc
  RK63_000835 [AUU71768.1]
  RK63_004200 [AUU72380.1]
  RK63_012565 [AUU73942.1]
  RK63_001550 [AUU71898.1]
GT2
  RK63_008260 [AUU73119.1]
  RK63_006105 [AUU72734.1]
  RK63_008595 [AUU73184.1]
  RK63_004170 [AUU72375.1]
  RK63_004745 (PgaC) [AUU72485.1]
GT4
  RK63_005450 [AUU72611.1]
  RK63_005620 [AUU72643.1]
  RK63_012320 (BshA) [AUU73896.1]
  RK63_005605 [AUU72640.1]
  RK63_007810 [AUU73036.1]
  RK63_004655 (GtfA) [AUU72467.1]
  RK63_009990 [AUU73449.1]
  RK63_007815 [AUU73037.1]
GT8
  RK63_004650 (GtfB) [AUU72466.1]
GT26
  RK63_008240 [AUU73115.1]
GT28
  RK63_012110 [AUU73855.1]
  RK63_009875 [AUU73430.1]
GT51
  RK63_012280 [AUU73888.1]
  RK63_014055 [AUU74226.1]
  RK63_000360 [AUU71680.1]
GT119
  RK63_010405 [AUU73530.1]
  RK63_001480 [AUU71886.1]
PL8
  RK63_002165 [AUU72006.1]
CE4
  RK63_004755 (IcaB) [AUU72487.1]
CE9
  RK63_008580 (NagA) [AUU73181.1]
CBM50
  RK63_005340 (SpA) [AUU72590.1]
  RK63_008890 [AUU73242.1]
  RK63_012450 [AUU73920.1]
  RK63_011125 [AUU73667.1]
CBM50+CBM50
  RK63_008390 [AUU73145.1]
CBM50+CBM50+CBM50
  RK63_007155 [AUU72929.1]